Organism: Thioalkalivibrio halophilus. Proteins placed by automatic annotation (unreviewed entries).

Member. Genes: B1A74_10315 (A0A1V2ZWT4)
  C-terminal L-cysteinyl-[HypE protein] + carbamoyl phosphate + ATP + H2O = C-terminal S-carboxamide-L-cysteinyl-[HypE protein] + AMP + phosphate + diphosphate + H(+) [RHEA:55636]

Pathway: [NiFe] hydrogenase maturation (protein modification) in Thioalkalivibrio halophilus.
